# Scf00052.g5628 targets

Organism: Utricularia gibba
Source: PlantRegMap
Method: promoter motif matches that lie in conserved elements or pass the FunTFBS conservation filter

Targets with a functional binding site (FunTFBS) (80):
Scf00002.g428, Scf00004.g800, Scf00004.g801, Scf00004.g832, Scf00005.g941, Scf00005.g942, Scf00005.g973, Scf00006.g1085, Scf00006.g1097, Scf00010.g1646, Scf00013.g1969, Scf00013.g1996, Scf00013.g2023, Scf00017.g2408, Scf00017.g2464, Scf00025.g3294, Scf00037.g4403, Scf00038.g4518, Scf00043.g4881, Scf00047.g5241, Scf00049.g5423, Scf00049.g5424, Scf00052.g5597, Scf00078.g7209, Scf00086.g7676,
Scf00086.g7697, Scf00094.g8134, Scf00101.g8483, Scf00108.g8876, Scf00108.g8878, Scf00109.g8906, Scf00116.g9262, Scf00117.g9295, Scf00120.g9429, Scf00130.g9902, Scf00139.g10231, Scf00150.g10647, Scf00157.g10915, Scf00185.g11829, Scf00199.g12321, Scf00204.g12458, Scf00204.g12459, Scf00211.g12687, Scf00211.g12688, Scf00226.g13145, Scf00227.g13186, Scf00227.g13187, Scf00227.g13188, Scf00232.g13326, Scf00240.g13542,
Scf00240.g13545, Scf00254.g13900, Scf00300.g14988, Scf00300.g14996, Scf00318.g15372, Scf00324.g15481, Scf00344.g15908, Scf00344.g15909, Scf00350.g16029, Scf00355.g16144, Scf00360.g16249, Scf00370.g16413, Scf00387.g16759, Scf00390.g16809, Scf00417.g17314, Scf00483.g18410, Scf00532.g19102, Scf00572.g19617, Scf00634.g20288, Scf00648.g20447, Scf00648.g20448, Scf00649.g20458, Scf00769.g21594, Scf00769.g21595, Scf00787.g21761,
Scf00949.g22898, Scf01077.g23607, Scf01077.g23610, Scf01155.g23978, Scf01172.g24038

Targets with a motif in a conserved element (144):
Scf00069.g6760, Scf00296.g14919, Scf00015.g2174, Scf00494.g18596, Scf00023.g3110, Scf00733.g21261, Scf00582.g19736, Scf00159.g10973, Scf00178.g11625, Scf00454.g17948, Scf00063.g6398, Scf00324.g15488, Scf00227.g13179, Scf00370.g16429, Scf00341.g15848, Scf00887.g22494, Scf00488.g18509, Scf00407.g17127, Scf00084.g7624, Scf00146.g10472, Scf00450.g17885, Scf00064.g6476, Scf00032.g3960, Scf00046.g5141, Scf01177.g24056,
Scf00231.g13318, Scf00851.g22260, Scf00106.g8770, Scf00251.g13810, Scf00089.g7862, Scf00288.g14719, Scf00233.g13370, Scf00056.g5935, Scf00505.g18749, Scf00001.g251, Scf00347.g15962, Scf00594.g19883, Scf00134.g10065, Scf00181.g11711, Scf00264.g14108, Scf00090.g7895, Scf00092.g8009, Scf00099.g8407, Scf00068.g6662, Scf01186.g24084, Scf00324.g15489, Scf00512.g18850, Scf00043.g4960, Scf00420.g17380, Scf00104.g8670,
Scf00407.g17143, Scf00087.g7781, Scf00431.g17553, Scf00242.g13585, Scf00047.g5259, Scf00092.g8010, Scf00036.g4310, Scf00228.g13207, Scf00343.g15897, Scf00146.g10473, Scf00016.g2294, Scf00368.g16405, Scf01029.g23354, Scf00102.g8563, Scf00145.g10422, Scf00196.g12180, Scf00178.g11624, Scf00048.g5330, Scf00127.g9752, Scf00292.g14803, Scf00019.g2730, Scf00030.g3798, Scf00341.g15849, Scf00199.g12302, Scf00904.g22623,
Scf00267.g14210, Scf00454.g17961, Scf00431.g17552, Scf00505.g18748, Scf00054.g5772, Scf00348.g15990, Scf00087.g7736, Scf00271.g14296, Scf00861.g22316, Scf00073.g6953, Scf00186.g11865, Scf00512.g18840, Scf00747.g21384, Scf00017.g2420, Scf00373.g16495, Scf00016.g2295, Scf00045.g5071, Scf00434.g17621, Scf00034.g4165, Scf00124.g9654, Scf00002.g533, Scf01206.g24160, Scf00172.g11457, Scf00025.g3250, Scf00130.g9915,
Scf01004.g23212, Scf00001.g250, Scf00237.g13469, Scf00014.g2151, Scf00054.g5771, Scf00008.g1376, Scf00004.g775, Scf00162.g11115, Scf00350.g16033, Scf00815.g21982, Scf00035.g4209, Scf00123.g9587, Scf00001.g288, Scf00014.g2150, Scf00015.g2175, Scf00227.g13180, Scf00173.g11503, Scf00017.g2419, Scf00037.g4414, Scf00001.g322, Scf00887.g22497, Scf00355.g16147, Scf00039.g4582, Scf00355.g16148, Scf00271.g14300,
Scf00127.g9753, Scf00036.g4309, Scf01105.g23740, Scf00183.g11753, Scf00035.g4261, Scf00211.g12696, Scf00268.g14243, Scf00123.g9589, Scf00115.g9186, Scf00052.g5611, Scf00200.g12350, Scf00645.g20415, Scf00126.g9727, Scf00917.g22710, Scf00458.g18019, Scf00033.g4049, Scf00350.g16032, Scf00199.g12301, Scf00149.g10592
